Taurine and hypotaurine metabolism - Aliarcobacter trophiarum
KEGG pathway atp00430
Organism: Aliarcobacter trophiarum (Prokaryotes > Bacteria > Campylobacterota > Aliarcobacter)
Genes are placed on KEGG's reference pathway by orthology. The organism may not use every step.
Class: Metabolism > Metabolism of other amino acids

Phosphate acetyltransferase-acetate kinase pathway, acetyl-CoA => acetate (module M00579, complete in this genome):
1) Acetyl-CoA <=> Acetyl phosphate. Acetyl-CoA + Orthophosphate <=> CoA + Acetyl phosphate (R00230, EC 2.3.1.8). Catalysed by phosphate acetyltransferase: pta (ATR_1503).
2) Acetyl phosphate <=> Acetate. ATP + Acetate <=> ADP + Acetyl phosphate (R00315, EC 2.7.2.1). Catalysed by acetate kinase: ackA1 (ATR_1502), ackA2 (ATR_1504).

Modules complete in this genome:
* Phosphate acetyltransferase-acetate kinase pathway, acetyl-CoA => acetate (M00579)
